Pathway: Chloroalkane and chloroalkene degradation - Gloeobacter morelensis
KEGG pathway gml00625
Organism: Gloeobacter morelensis (Prokaryotes > Bacteria > Cyanobacteriota > Gloeobacter)
The steps and any description are KEGG's general ones. This genome's genes are matched to them by orthology.
Class: Metabolism > Xenobiotics biodegradation and metabolism

Reactions
- trans-3-Chloro-2-propene-1-ol => trans-3-Chloroallyl aldehyde. trans-3-Chloro-2-propene-1-ol + NAD+ <=> trans-3-Chloroallyl aldehyde + NADH + H+ (R05233, EC 1.1.1.1). Catalysed by S-(hydroxymethyl)glutathione dehydrogenase / alcohol dehydrogenase: ISF26_11805.
- cis-3-Chloro-2-propene-1-ol => cis-3-Chloroallyl aldehyde. cis-3-Chloro-2-propene-1-ol + NAD+ <=> cis-3-Chloroallyl aldehyde + NADH + H+ (R05234, EC 1.1.1.1). Catalysed by S-(hydroxymethyl)glutathione dehydrogenase / alcohol dehydrogenase: ISF26_11805.
